One subsystem of EMBL GEMs Sphingomonas indica Dd16, a genome-scale metabolic model of Sphingomonas indica Dd16: 5 reactions and 2 genes.
The model file names no subsystems; reactions are grouped by the subsystem or pathway that their identifiers have in BiGG, VMH, KEGG or MetaCyc, so a group may be only a fragment of its pathway.

- ATP + Deamino-NAD+ + L-Glutamine + H2O → AMP + L-Glutamate + H+ + Nicotinamide adenine dinucleotide + Diphosphate in the cytosol. Nicotinate-mononucleotide adenylyltransferase (EC 6.3.5.1), encoded by WP_085218056.1.
- H2O + NMN → Phosphate + N Ribosylnicotinamide C11H15N2O5 in the cytosol. Nicotinamide ribonucleotide phosphohydrolase (EC 3.1.3.5), encoded by WP_085217677.1.
- Phosphate + N Ribosylnicotinamide C11H15N2O5 ⇌ H+ + Nicotinamide + Alpha-D-Ribose 1-phosphate in the cytosol. Purine nucleoside phosphorylase (EC 2.4.2.1), no gene assigned.
- H+ + Nicotinate + Alpha-D-Ribose 1-phosphate → Phosphate + Nicotinate D-ribonucleoside in the cytosol. Nucleotide phosphatase (EC 2.4.2.1), no gene assigned.
- ATP + Nicotinate D-ribonucleoside → ADP + H+ + Nicotinate D-ribonucleotide in the cytosol. Nicotinate D-ribonucleotide synthase (ATP) (EC 2.7.1.173), encoded by WP_085217677.1.

Subsystem: NAD Metabolism